A KEGG organism pathway
Organism: Aureimonas sp. SA4125 (Prokaryotes > Bacteria > Alphaproteobacteria > Aureimonas)
Genes are placed on KEGG's reference pathway by orthology. The organism may not use every step.

[Reaction sequence 1]
1. Tetrahydrofolate <=> 5,10-Methylenetetrahydrofolate. 5,10-Methylenetetrahydrofolate + Glycine + H2O <=> Tetrahydrofolate + L-Serine (R00945, EC 2.1.2.1). Catalysed by glycine hydroxymethyltransferase: glyA (Sa4125_16000).
2. 5,10-Methylenetetrahydrofolate <=> 5,10-Methenyltetrahydrofolate. 5,10-Methylenetetrahydrofolate + NADP+ <=> 5,10-Methenyltetrahydrofolate + NADPH (R01220, EC 1.5.1.5). Catalysed by methylenetetrahydrofolate dehydrogenase (NADP+) / methenyltetrahydrofolate cyclohydrolase: folD (Sa4125_00100).
3. 5,10-Methenyltetrahydrofolate <=> 10-Formyltetrahydrofolate. 5,10-Methenyltetrahydrofolate + H2O <=> 10-Formyltetrahydrofolate + H+ (R01655, EC 3.5.4.9). Catalysed by methylenetetrahydrofolate dehydrogenase (NADP+) / methenyltetrahydrofolate cyclohydrolase: folD.
4. 10-Formyltetrahydrofolate <=> Tetrahydrofolate. Tetrahydrofolate + Formate + ATP <=> ADP + Orthophosphate + 10-Formyltetrahydrofolate (R00943, EC 6.3.4.3). Catalysed by formate--tetrahydrofolate ligase: fhs (Sa4125_34020).

[Reaction sequence 2]
1. Choline => Betaine aldehyde. Choline + Acceptor <=> Betaine aldehyde + Reduced acceptor (R01025, EC 1.1.99.1). Catalysed by choline dehydrogenase: betA (Sa4125_45150).
2. Betaine aldehyde => Betaine. Betaine aldehyde + NAD+ + H2O <=> Betaine + NADH + 2 H+ (R02565, EC 1.2.1.8). Catalysed by betaine-aldehyde dehydrogenase: betB (Sa4125_00880). Alternatively: Betaine aldehyde + NADP+ + H2O <=> Betaine + NADPH + 2 H+ (R02566, EC 1.2.1.8). Catalysed by betaine-aldehyde dehydrogenase: betB.

[Reaction sequence 3 (genes listed for only part of it)]
1. L-Methionine => S-Adenosyl-L-methionine. Orthophosphate + Diphosphate + S-Adenosyl-L-methionine <=> ATP + L-Methionine + H2O (R00177, EC 2.5.1.6). Catalysed by S-adenosylmethionine synthetase: metK (Sa4125_46210).
2. S-Adenosyl-L-methionine => S-Adenosyl-L-homocysteine. S-Adenosyl-L-methionine + DNA cytosine <=> S-Adenosyl-L-homocysteine + 5-Methylcytosine in DNA (R04858, EC 2.1.1.37). Catalysed by DNA (cytosine-5)-methyltransferase 1: Sa4125_30440.
3. S-Adenosyl-L-homocysteine => L-Homocysteine. S-Adenosyl-L-homocysteine + H2O <=> Adenosine + L-Homocysteine (R00192, EC 3.13.2.1). Catalysed by adenosylhomocysteinase: ahcY (Sa4125_45710).
4. L-Serine + L-Homocysteine => L-Cystathionine. Reaction R01290. No gene is listed for this step.

[Further reactions]
N,N-Dimethylglycine => Sarcosine. N,N-Dimethylglycine + Tetrahydrofolate + Electron-transferring flavoprotein <=> Sarcosine + 5,10-Methylenetetrahydrofolate + Reduced electron-transferring flavoprotein (R01565, EC 1.5.8.4). Catalysed by dimethylglycine dehydrogenase: Sa4125_28800.
5-Methyltetrahydrofolate <=> Tetrahydrofolate. 5-Methyltetrahydrofolate + L-Homocysteine <=> Tetrahydrofolate + L-Methionine (R00946, EC 2.1.1.13). Catalysed by 5-methyltetrahydrofolate--homocysteine methyltransferase: Sa4125_32160.
Dihydrofolate <=> Tetrahydrofolate. Tetrahydrofolate + NAD+ <=> Dihydrofolate + NADH + H+ (R00936, EC 1.5.1.3). Catalysed by dihydrofolate reductase: Sa4125_30730.
Dihydrofolate <=> Tetrahydrofolate. Tetrahydrofolate + NADP+ <=> Dihydrofolate + NADPH + H+ (R00939, EC 1.5.1.3). Catalysed by dihydrofolate reductase: Sa4125_30730.
5,10-Methylenetetrahydrofolate <=> Tetrahydrofolate. 5,10-Methylenetetrahydrofolate + dUMP + NADPH + H+ <=> Tetrahydrofolate + dTMP + NADP+ (R06613, EC 2.1.1.148). Catalysed by thymidylate synthase (FAD): thyX (Sa4125_30740).
5,10-Methylenetetrahydrofolate => 5-Methyltetrahydrofolate. 5-Methyltetrahydrofolate + NAD+ <=> 5,10-Methylenetetrahydrofolate + NADH + H+ (R07168, EC 1.5.1.54). Catalysed by methylenetetrahydrofolate reductase (NADH): Sa4125_31550.
Folinic acid => 5,10-Methenyltetrahydrofolate. ATP + Folinic acid + H+ <=> ADP + Orthophosphate + 5,10-Methenyltetrahydrofolate (R02301, EC 6.3.3.2). Catalysed by 5-formyltetrahydrofolate cyclo-ligase: Sa4125_07530.
5,10-Methenyltetrahydrofolate => Tetrahydrofolate. 5'-Phosphoribosylglycinamide + 5,10-Methenyltetrahydrofolate + H2O <=> 5'-Phosphoribosyl-N-formylglycinamide + Tetrahydrofolate (R04326, EC 2.1.2.2). Catalysed by phosphoribosylglycinamide formyltransferase 1: purN (Sa4125_13400).
10-Formyltetrahydrofolate => Tetrahydrofolate. 10-Formyltetrahydrofolate + H2O <=> Formate + Tetrahydrofolate (R00944, EC 3.5.1.10). Catalysed by formyltetrahydrofolate deformylase: purU1 (Sa4125_14510).
10-Formyltetrahydrofolate <=> Tetrahydrofolate. 10-Formyltetrahydrofolate + 5'-Phosphoribosylglycinamide <=> Tetrahydrofolate + 5'-Phosphoribosyl-N-formylglycinamide (R04325, EC 2.1.2.2). Catalysed by phosphoribosylglycinamide formyltransferase 1: purN.
10-Formyltetrahydrofolate <=> Tetrahydrofolate. 10-Formyltetrahydrofolate + 1-(5'-Phosphoribosyl)-5-amino-4-imidazolecarboxamide <=> Tetrahydrofolate + 1-(5'-Phosphoribosyl)-5-formamido-4-imidazolecarboxamide (R04560, EC 2.1.2.3). Catalysed by phosphoribosylaminoimidazolecarboxamide formyltransferase / IMP cyclohydrolase: purH (Sa4125_43660).
Folate => Tetrahydrofolate. Tetrahydrofolate + 2 NAD+ <=> Folate + 2 NADH + 2 H+ (R00937, EC 1.5.1.3). Catalysed by dihydrofolate reductase: Sa4125_30730.
Folate => Tetrahydrofolate. Tetrahydrofolate + 2 NADP+ <=> Folate + 2 NADPH + 2 H+ (R00940, EC 1.5.1.3). Catalysed by dihydrofolate reductase: Sa4125_30730.
Folate <=> Dihydrofolate. Dihydrofolate + NAD+ <=> Folate + NADH + H+ (R02235, EC 1.5.1.3). Catalysed by dihydrofolate reductase: Sa4125_30730.
Folate <=> Dihydrofolate. Dihydrofolate + NADP+ <=> Folate + NADPH + H+ (R02236, EC 1.5.1.3). Catalysed by dihydrofolate reductase: Sa4125_30730.

[Other genes on the map]
lpdA1 (Sa4125_22150): dihydrolipoyl dehydrogenase [K00382; EC 1.8.1.4]
lpdA2 (Sa4125_43410): dihydrolipoyl dehydrogenase [K00382; EC 1.8.1.4]

Name of this pathway: One carbon pool by folate - Aureimonas sp. SA4125
KEGG pathway auz00670
Class: Metabolism > Metabolism of cofactors and vitamins

[Modules complete in this genome]
C1-unit interconversion, prokaryotes (M00140)
Betaine biosynthesis, choline => betaine (M00555)
